Organism: Oryza rufipogon
Source: OrufipogonCyc enzyme list, placed on PMN pathways by enzyme name (computationally predicted pathway/genome database)

Reaction steps:
1. 2 superoxide + 2 H+ => hydrogen peroxide + dioxygen (EC 1.15.1.1; location: periplasm (sensu Gram-negative Bacteria), cytosol)
   enzyme: superoxide dismutase, encoded by ORUFI03G08740, ORUFI05G12780, ORUFI03G18050, ORUFI07G26420, ORUFI06G01010, ORUFI08G26210, ORUFI06G02790
2. 2 hydrogen peroxide => 2 H2O + dioxygen (EC 1.11.1.6, 1.11.1.21; location: periplasm (sensu Gram-negative Bacteria), cytosol)
   enzyme: catalase, encoded by ORUFI06G29980, ORUFI03G02240, ORUFI02G01150, ORUFI02G01400
3. hydrogen peroxide + Fe2+ => hydroxyl radical + OH- + Fe3+ (spontaneous)
   follows step 1
4. 2 glutathione + hydrogen peroxide => glutathione disulfide + 2 H2O (EC 1.11.1.9)
   enzyme: glutathione peroxidase, encoded by ORUFI06G05720, ORUFI02G28380, ORUFI11G10420, ORUFI04G22820, ORUFI03G18670
   follows step 1

Genes (16): ORUFI03G08740, ORUFI05G12780, ORUFI03G18050, ORUFI07G26420, ORUFI06G01010, ORUFI08G26210, ORUFI06G02790, ORUFI06G29980, ORUFI03G02240, ORUFI02G01150, ORUFI02G01400, ORUFI06G05720, ORUFI02G28380, ORUFI11G10420, ORUFI04G22820, ORUFI03G18670

Pathway name: reactive oxygen species degradation

Identifier: DETOX1-PWY-1
Synonyms: removal of superoxide radicals
Pathway class: Reactive Oxygen Species Degradation
Sub-pathways: superoxide radicals degradation
Evidence in the reference record: computational
